EMBL GEMs Thermosinus carboxydivorans Nor1, a genome-scale metabolic model of Thermosinus carboxydivorans Nor1: subsystems with one or two reactions
The model file names no subsystems; reactions are grouped by the subsystem or pathway that their identifiers have in BiGG, VMH, KEGG or MetaCyc, so a group may be only a fragment of its pathway.

Benzoate degradation
1. 3-oxoadipyl-CoA thiolase (3OXCOAT), EC 2.3.1.174
   Coenzyme A + 3-Oxoadipyl-CoA → Acetyl-CoA + Succinyl-CoA  (cytosol)
   Genes: WP_007288942.1

Aminosugars metabolism
1. Phosphoacetylglucosamine mutase (ACGAMPM), EC 5.4.2.3
   N-Acetyl-D-glucosamine 6-phosphate ⇌ N-Acetyl-D-glucosamine 1-phosphate  (cytosol)
   Genes: WP_007289355.1

Fatty Acid Degradation
1. Acyl-CoA dehydrogenase (butanoyl-CoA) (ACOAD1), EC 1.3.99.2
   Crotonoyl-CoA + H+ + Nicotinamide adenine dinucleotide - reduced → Butanoyl-CoA + Nicotinamide adenine dinucleotide  (cytosol)
   Genes: WP_007288093.1 or WP_007288943.1 or WP_007290278.1
2. Acyl-CoA dehydrogenase (hexanoyl-CoA) (ACOAD2), EC 1.3.1.44
   H+ + Trans-Hex-2-enoyl-CoA + Nicotinamide adenine dinucleotide - reduced → Hexanoyl-CoA (n-C6:0CoA) + Nicotinamide adenine dinucleotide  (cytosol)
   Genes: WP_007288093.1 or WP_007288943.1

Nucleotides
1. Adenylate kinase (d form) (ADKd)
   DAMP + DATP ⇌ 2 DADP  (cytosol)
   Genes: WP_007289324.1

Coenzymes and prosthetic groups
1. 4 amino 5 hydroxymethyl 2 methylpyrimidine synthetase (AHMMPS_1)
   5-amino-1-(5-phospho-D-ribosyl)imidazole + H2O → 4-Amino-5-hydroxymethyl-2-methylpyrimidine + Glycolaldehyde + 0.5 O2 + Phosphate  (cytosol)

Stickland Reaction
1. D-alanine transaminase (ALATA_D), EC 2.6.1.21
   2-Oxoglutarate + D-Alanine ⇌ D-Glutamate + Pyruvate  (cytosol)
   Genes: WP_007288955.1

Glycerolipid metabolism
1. Alcohol dehydrogenase  glycerol  NADP (ALCD19y), EC 1.1.1.72
   D-Glyceraldehyde + H+ + Nicotinamide adenine dinucleotide phosphate - reduced → Glycerol + Nicotinamide adenine dinucleotide phosphate  (cytosol)
   Genes: WP_007288724.1 or WP_007290375.1

Purine metabolism
1. Allantoin transport in via proton symport (ALLTNt2r)
   Allantoin [extracellular space] + H+ [extracellular space] ⇌ Allantoin [cytosol] + H+ [cytosol]
2. Nucleoside diphosphate kinase  ATPIDP (NDPK9), EC 2.7.4.6
   ATP + IDP → ADP + ITP  (cytosol)
   Genes: WP_007288502.1

Aromatic Compound degradation
1. P-cresol transport vis diffusion (extra-organism to periplasm) (CREStex)
   P-Cresol [periplasm] ⇌ P-Cresol [extracellular space]
2. P-cresol methylhydroxylase (membrane bound, enzyme) (PCMEH2pp)
   H2O + P-Cresol + 2 Periplasmic cytochromes c type oxidized → 2 H+ + 4-Hydroxy-benzyl alcohol + 2 Periplasmic cytochromes c type - reduced  (periplasm)

cyanophycin metabolism
1. Cyanophycinase (CYPHYC)
   2 H2O + Cyanophycin (multi-Larginyl-poli [L--aspartic acid]) polimer (n+2) → L-Arginine + L-Aspartate + Cyanophycin (multi-Larginyl-poli [L--aspartic acid]) polimer (n)  (cytosol)
   Genes: WP_007289531.1
2. Cyanophycin sinthetase (CYPHYS)
   L-Arginine + L-Aspartate + 2 ATP + Cyanophycin (multi-Larginyl-poli [L--aspartic acid]) polimer (n) → 2 ADP + 2 H+ + 2 Phosphate + Cyanophycin (multi-Larginyl-poli [L--aspartic acid]) polimer (n+2)  (cytosol)
   Genes: WP_007289532.1

Membrane bioenergetics
1. Menaquinol oxidase  71 protons (CYTB_B2)
   2 H+ [cytosol] + 0.5 O2 [cytosol] + Menaquinol 7 [cytosol] → H2O [cytosol] + 2 H+ [extracellular space] + Menaquinone 7 [cytosol]
   Genes: WP_007290178.1 and WP_040683378.1
2. FMN reductase  NADPH dependent (FMNRy)
   FMN + H+ + Nicotinamide adenine dinucleotide phosphate - reduced → Nicotinamide adenine dinucleotide phosphate + Flavin mononucleotide reduced  (cytosol)
   Genes: WP_007289913.1

Other Amino Acid Metabolism
1. D amino acid oxidase (DALAOX), EC 1.4.3.3
   D-Alanine + H2O + O2 → Hydrogen peroxide + Ammonium + Pyruvate  (cytosol)
   Genes: WP_007290574.1

Secondary transporters
1. 2-dehydro-3-deoxy-D-gluconate transport via proton symport, reversible (DDGLCNt2r)
   2-Dehydro-3-deoxy-D-gluconate [extracellular space] + H+ [extracellular space] ⇌ 2-Dehydro-3-deoxy-D-gluconate [cytosol] + H+ [cytosol]
   Genes: WP_007289881.1
2. D sorbitol transport in via proton symport (SBTt2)
   H+ [extracellular space] + D-Sorbitol [extracellular space] → H+ [cytosol] + D-Sorbitol [cytosol]

Fatty acid activation
1. Fatty acid  CoA ligase  hexadecanoate (FACOAL160), EC 6.2.1.3
   ATP + Coenzyme A + Hexadecanoate (n-C16:0) → AMP + Palmitoyl-CoA (n-C16:0CoA) + Diphosphate  (cytosol)
   Genes: WP_007289432.1
2. Fatty acid  CoA ligase  octadecenoate (FACOAL181)
   ATP + Coenzyme A + Octadecenoate (n-C18:1) → AMP + Octadecenoyl-CoA (n-C18:1CoA) + Diphosphate  (cytosol)
   Genes: WP_007289432.1

Fructose and mannose metabolism
1. D Fructose 1 phosphate D glyceraldehyde 3 phosphate lyase (FBA2), EC 4.1.2.13
   D-Fructose 1-phosphate ⇌ Dihydroxyacetone phosphate + D-Glyceraldehyde  (cytosol)
   Genes: WP_040683406.1
2. D sorbitol dehydrogenase  D fructose producing (SBTD_D2), EC 1.1.1.15
   Nicotinamide adenine dinucleotide + D-Sorbitol → D-Fructose + H+ + Nicotinamide adenine dinucleotide - reduced  (cytosol)
   Genes: WP_007288457.1

Wood Ljungadhl Pathway
1. Formate Dehydrogenase(Ferredoxin dependent) (FDH7)
   CO2 + H+ + Ferredoxin (reduced form 4:2) → Formate + Ferredoxin (oxidized form 4:2)  (cytosol)
   Genes: WP_083795344.1

Phosphate and sulfur
1. FmnRD dependent monooxygenase  methanesulfonate (FDMO_1)
   Methanesulfonate + O2 + Flavin mononucleotide reduced → Formaldehyde + FMN + H+ + H2O + Sulfite  (cytosol)
2. FMN dependent monooxygenase  taurine (FDMO4_1)
   O2 + Taurine + Flavin mononucleotide reduced → FMN + H+ + H2O + Sulfite + Aminoacetaldehyde  (cytosol)

Galactose metabolism
1. Galactose 1 phosphate uridylyltransferase (GALT), EC 2.7.7.64
   Alpha-D-Galactose 1-phosphate + H+ + UTP ⇌ Diphosphate + UDPgalactose  (cytosol)
   Genes: WP_007289396.1

Glycine, serine and threonine metabolism
1. Glycine-cleavage complex (GCCa), EC 1.4.4.2
   Glycine + H+ + Lipoylprotein → CO2 + S Aminomethyldihydrolipoylprotein  (cytosol)
2. Dihydrolipoamide dehydrogenase (LPD5)
   Nicotinamide adenine dinucleotide + Dihydrolipoyl carrier protein LarG → H+ + Nicotinamide adenine dinucleotide - reduced + Lipoyl carrier protein LarG  (cytosol)
   Genes: WP_007288199.1 and WP_007290586.1

One carbon pool by folate
1. Glycine cleavage complex (GCCb), EC 2.1.2.10
   5,6,7,8-Tetrahydrofolate + S Aminomethyldihydrolipoylprotein → 5,10-Methylenetetrahydrofolate + Ammonium + Dihydrolipolprotein  (cytosol)
   Genes: WP_007288200.1

Mannan Metabolism
1. Hydrolysis of glucomannan (GLCMAN6)
   5 H2O + Glucomannan (n=6 repeat units, glc beta-1,4 man) → 2 D-Glucose + 4 D-Mannose  (cytosol)

Methylglyoxal Metabolism
1. Hydroxyacylglutathione hydrolase (GLYOX), EC 3.1.2.6
   H2O + (R)-S-Lactoylglutathione → Reduced glutathione + H+ + D-Lactate  (cytosol)
   Genes: WP_007290248.1
2. Methylglyoxal synthase (MGSA), EC 4.2.3.3
   Dihydroxyacetone phosphate → Methylglyoxal + Phosphate  (cytosol)
   Genes: WP_007288396.1 (can also be spontaneous)

Calvin cycle/Pentose phosphate pathway
1. Glyoxalase I; Ni-dependent (GLYOX_1), EC 4.4.1.5
   (R)-S-Lactoylglutathione ⇌ Reduced glutathione + Methylglyoxal  (cytosol)

Nitrite metabolism
1. Hydroxylamine reductase (HAMR), EC 1.7.99.1
   2 H+ + Nicotinamide adenine dinucleotide - reduced + Hydroxylamine → H2O + Nicotinamide adenine dinucleotide + Ammonium  (cytosol)
   Genes: WP_040683095.1
2. NTRARz
   Nitrate + Reduced thioredoxin → H2O + Nitrite + Oxidized thioredoxin  (cytosol)
   Genes: WP_083795436.1

Tyrosine metabolism
1. 2-hydroxyhepta-2,4-diene-1,7-dioate isomerase (HHDDI)
   2-Hydroxyhepta-2-4-dienedioate ⇌ 2-Oxohept-3-ene-1,7-dioate  (cytosol)
   Genes: WP_007288337.1
2. 2-oxo-hept-3-ene-1,7-dioate hydratase (OHEDH), EC 4.2.1.-
   H2O + 2-Oxohept-3-ene-1,7-dioate → 2,4-Dihydroxyhept-2-enedioate  (cytosol)
   Genes: WP_007288711.1

Glycine, serine, alanine, and threonine metabolism
1. HSDx, EC 1.1.1.3
   L-Homoserine + Nicotinamide adenine dinucleotide ⇌ L-Aspartate 4-semialdehyde + H+ + Nicotinamide adenine dinucleotide - reduced  (cytosol)
   Genes: WP_007290453.1

Anaplerotic Pathway
1. Lactate dehydrogenase (LACD)
   Menaquinol 8 + 2 Pyruvate + Dihydrolipoyl carrier protein LarG ⇌ 2 D-Lactate + Menaquinone 8 + Lipoyl carrier protein LarG  (cytosol)
   Genes: WP_007288199.1 and WP_007289444.1 and WP_007289445.1

Starch and sucrose metabolism
1. Alpha glucosidase (MALT), EC 3.2.1.20
   H2O + Maltose → 2 D-Glucose  (cytosol)
   Genes: WP_007288688.1

1 2 Propanediol Catabolism
1. Methylmalonate-semialdehyde dehydrogenase (propanol) (MMSAD2), EC 1.2.1.87
   Coenzyme A + Nicotinamide adenine dinucleotide + Propanal ⇌ H+ + Nicotinamide adenine dinucleotide - reduced + Propanoyl-CoA  (cytosol)

NAD Metabolism
1. Nicotinate-mononucleotide adenylyltransferase (NADS2), EC 6.3.5.1
   ATP + Deamino-NAD+ + L-Glutamine + H2O → AMP + L-Glutamate + H+ + Nicotinamide adenine dinucleotide + Diphosphate  (cytosol)
   Genes: WP_040683311.1

Biomass and maintenance functions
1. Nucleoside-triphosphatase (ATP) (NTP1), EC 3.6.4.9
   ATP + H2O → ADP + H+ + Phosphate  (cytosol)
   Genes: WP_007288369.1 or WP_007288959.1 or WP_007289469.1
2. ATP maintenance requirement (ATPM), EC 3.6.1.15, 3.6.1.3, 3.6.1.5
   ATP + H2O → ADP + H+ + Phosphate  (cytosol)
   Genes: none (spontaneous)

Nitrate Reduction Pathway
1. Nitrite Reductase (hydroxylamine forming) (NTRIR5)
   5 H+ + Nitrite + 2 Ferredoxin (reduced form 4:2) → H2O + 2 Ferredoxin (oxidized form 4:2) + Hydroxylamine  (cytosol)

Photorespiration/Glyoxylate Degredation
1. Oxalate decarboxylase (OXADC), EC 4.1.1.2
   H+ + Oxalate → CO2 + Formate  (cytosol)
   Genes: WP_007290369.1

TCA cycle
1. Pyruvate carboxylase (PC), EC 6.4.1.1
   ATP + Bicarbonate + Pyruvate → ADP + H+ + Oxaloacetate + Phosphate  (cytosol)
   Genes: WP_007288658.1
2. Pyruvate dehydrogenase (dihydrolipoamide dehydrogenase) reversible (PDHcr), EC 1.8.1.4
   Nicotinamide adenine dinucleotide + Dihydrolipoamide → H+ + Nicotinamide adenine dinucleotide - reduced + Lipoamide  (cytosol)
   Genes: WP_007290586.1

Gluconeogenesis
1. Pyruvate dehydrogenase (lipoamide) (PDHa), EC 1.2.4.1
   H+ + Pyruvate + Lipoamide → CO2 + S-Acetyldihydrolipoamide  (cytosol)
2. Pyruvate dehydrogenase (dihydrolipoamide) reversible (PDHbr), EC 2.3.1.12
   Coenzyme A + S-Acetyldihydrolipoamide ⇌ Acetyl-CoA + Dihydrolipoamide  (cytosol)

Nucleotides and nucleic acids
1. Phosphoribosylaminoimidazole synthetase (PRAIS_1), EC 6.3.3.1
   ATP + 2-(Formamido)-N1-(5-phospho-D-ribosyl)acetamidine → ADP + 5-amino-1-(5-phospho-D-ribosyl)imidazole + H+ + Phosphate  (cytosol)
   Genes: WP_007290117.1

Raffinose Metabolism
1. Raffinose hydrolyzing enzyme (RAFH), EC 3.2.1.26
   H2O + Raffinose → D-Fructose + Melibiose  (cytosol)
   Genes: WP_007289078.1

Alanine, aspartate and glutamate metabolism
1. Serine-pyruvate aminotransferase (SPTc), EC 2.6.1.51
   Pyruvate + L-Serine ⇌ L-Alanine + Hydroxypyruvate  (cytosol)
   Genes: WP_007290628.1

SUCC transport
1. Succinate transport via ABC system (SUCCabc)
   ATP [cytosol] + H2O [cytosol] + Succinate [extracellular space] → ADP [cytosol] + H+ [cytosol] + Phosphate [cytosol] + Succinate [cytosol]
   Genes: WP_007290055.1

FUM transport
1. Succinate:fumarate antiporter (SUCFUMt)
   Succinate [cytosol] + Fumarate [extracellular space] ⇌ Fumarate [cytosol] + Succinate [extracellular space]
   Genes: WP_007288024.1

SUC transport
1. Sucrose transport in via ABC transport (SUCRabc)
   ATP [cytosol] + H2O [cytosol] + Sucrose [extracellular space] → ADP [cytosol] + H+ [cytosol] + Phosphate [cytosol] + Sucrose [cytosol]

Lipopolysaccharide biosynthesis
1. DTDP-4-dehydrorhamnose reductase (TDPDRRr), EC 1.1.1.133
   DTDP-L-rhamnose + Nicotinamide adenine dinucleotide phosphate ⇌ DTDP-4-dehydro-6-deoxy-L-mannose + H+ + Nicotinamide adenine dinucleotide phosphate - reduced  (cytosol)
   Genes: WP_007288178.1

Cofactor and Prosthetic Group Metabolism
1. Hydrogen peroxide reductase (thioredoxin) (THIORDXi), EC 1.11.1.16
   Hydrogen peroxide + Reduced thioredoxin → 2 H2O + Oxidized thioredoxin  (cytosol)
   Genes: WP_007289449.1 and WP_083795436.1

ATP-driven transport
1. L-threonine transport via ABC system (THRabc)
   ATP [cytosol] + H2O [cytosol] + L-Threonine [extracellular space] → ADP [cytosol] + H+ [cytosol] + Phosphate [cytosol] + L-Threonine [cytosol]
   Genes: WP_007290015.1 and WP_007290016.1 and WP_007290018.1 and WP_007290019.1 and WP_040683349.1

Tryptophan metabolism
1. Tryptophan transaminase (TRPTA), EC 2.6.1.27
   2-Oxoglutarate + L-Tryptophan ⇌ L-Glutamate + Indolepyruvate  (cytosol)
   Genes: WP_007288655.1 or WP_007289097.1 or WP_007289787.1 or WP_007290300.1

Aminosugar metabolism
1. UDP-N-acetyl-D-glucosamine 2-epimerase (Hydrolysis) (UAG2EMA), EC 5.1.3.7
   H2O + UDP-N-acetyl-D-glucosamine → N-Acetyl-D-mannosamine + H+ + UDP  (cytosol)
   Genes: WP_040683235.1